Coenzyme A biosynthesis in Shouchella lonarensis

Class: Cofactor biosynthesis. Proteins placed by automatic annotation (unreviewed entries).

Sub-pathway: CoA from (R)-pantothenate
Step 1 of 5: pantothenate kinase (EC 2.7.1.33). Genes: coaA (SAMN05421737_101202, A0A1G6GL30), coaX (SAMN05421737_11366, A0A1G6NV47)
  (R)-pantothenate + ATP = (R)-4'-phosphopantothenate + ADP + H(+) [RHEA:16373]
Step 3 of 5: phosphopantothenoylcysteine decarboxylase (EC 4.1.1.36); phosphopantothenate--cysteine ligase (CTP) (EC 6.3.2.5). Genes: coaBC (SAMN05421737_10841, A0A1G6L8K8)
  N-[(R)-4-phosphopantothenoyl]-L-cysteine + H(+) = (R)-4'-phosphopantetheine + CO2 [RHEA:16793]
  (R)-4'-phosphopantothenate + L-cysteine + CTP = N-[(R)-4-phosphopantothenoyl]-L-cysteine + CMP + diphosphate + H(+) [RHEA:19397]
Step 4 of 5: pantetheine-phosphate adenylyltransferase (EC 2.7.7.3). Genes: coaD (SAMN05421737_107153, A0A1G6KTW1)
  (R)-4'-phosphopantetheine + ATP + H(+) = 3'-dephospho-CoA + diphosphate [RHEA:19801]
Step 5 of 5: dephospho-CoA kinase (EC 2.7.1.24). Genes: coaE (SAMN05421737_101307, A0A1G6GP13)
  3'-dephospho-CoA + ATP = ADP + CoA + H(+) [RHEA:18245]
